Organism: Pangasianodon hypophthalmus. Proteins placed by automatic annotation (unreviewed entries).

Member: phosphatidylinositol N-acetylglucosaminyltransferase (EC 2.4.1.198). Genes: PHYPO_G00202960 (A0A5N5PB99)
  a 1,2-diacyl-sn-glycero-3-phospho-(1D-myo-inositol) + UDP-N-acetyl-alpha-D-glucosamine = a 6-(N-acetyl-alpha-D-glucosaminyl)-1-(1,2-diacyl-sn-glycero-3-phospho)-1D-myo-inositol + UDP + H(+) [RHEA:14789]
Other members. Genes: PHYPO_G00159240 (A0A5N5JSU1), PHYPO_G00127150 (A0A5N5KSE7), PHYPO_G00129940 (A0A5N5KSF4), PHYPO_G00092750 (A0A5N5LC75), PHYPO_G00097510 (A0A5N5LD03), PHYPO_G00083770 (A0A5N5LM45), PHYPO_G00080130 (A0A5N5LN50), PHYPO_G00058640 (A0A5N5M0I6), PHYPO_G00037370 (A0A5N5MKP5), PHYPO_G00025050 (A0A5N5MVF9), PHYPO_G00198870 (A0A5N5PLH1), PHYPO_G00101190 (A0A5N5PWF4), PHYPO_G00000610 (A0A5N5Q3L4)

Pathway: glycosylphosphatidylinositol-anchor biosynthesis (glycolipid biosynthesis) in Pangasianodon hypophthalmus.
